A KEGG organism pathway
Organism: Chitinophaga sp. MD30 (Prokaryotes > Bacteria > Bacteroidota > Chitinophaga)
Genes are placed on KEGG's reference pathway by orthology. The organism may not use every step.

Reactions:
3-[(3aS,4S,5R,7aS)-5-Hydroxy-7a-methyl-1-oxooctahydro-1H-inden-4-yl]-3-oxopropanoyl-CoA => Acetyl-CoA + (3aS,4S,5R,7aS)-5-Hydroxy-7a-methyl-1-oxooctahydro-1H-indene-4-carboxyl-CoA. 3-[(3aS,4S,5R,7aS)-5-Hydroxy-7a-methyl-1-oxooctahydro-1H-inden-4-yl]-3-oxopropanoyl-CoA + CoA <=> (3aS,4S,5R,7aS)-5-Hydroxy-7a-methyl-1-oxooctahydro-1H-indene-4-carboxyl-CoA + Acetyl-CoA (R13479, EC 2.3.1.16). Catalysed by acetyl-CoA acyltransferase: CK934_00520, CK934_15450.
9-Carboxy-6-methyl-3,7-dioxononanoyl-CoA => Acetyl-CoA + 7-Carboxy-4-methyl-5-oxoheptanoyl-CoA. 9-Carboxy-6-methyl-3,7-dioxononanoyl-CoA + CoA <=> 7-Carboxy-4-methyl-5-oxoheptanoyl-CoA + Acetyl-CoA (R13483, EC 2.3.1.16). Catalysed by acetyl-CoA acyltransferase: CK934_00520, CK934_15450.
3,24-Dioxocholest-4-en-26-oyl-CoA => Propanoyl-CoA + 3-Oxochol-4-en-24-oyl-CoA. 3,24-Dioxocholest-4-en-26-oyl-CoA + CoA <=> 3-Oxochol-4-en-24-oyl-CoA + Propanoyl-CoA (R13467, EC 2.3.1.16). Catalysed by acetyl-CoA acyltransferase: CK934_00520, CK934_15450.
3,22-Dioxochol-4-en-24-oyl-CoA => Acetyl-CoA + 3-Oxopregnene-20-carboxyl-CoA. 3,22-Dioxochol-4-en-24-oyl-CoA + CoA <=> 3-Oxopregnene-20-carboxyl-CoA + Acetyl-CoA (R13471, EC 2.3.1.16). Catalysed by acetyl-CoA acyltransferase: CK934_00520, CK934_15450.

The pathway described above: Steroid degradation - Chitinophaga sp. MD30
KEGG pathway chim00984
Class: Metabolism > Xenobiotics biodegradation and metabolism
